Organism: Pandoraea sputorum. Proteins placed by automatic annotation (unreviewed entries).

Sub-pathway: dimethylallyl diphosphate from (2E)-4-hydroxy-3-methylbutenyl diphosphate
Step 1 of 1: 4-hydroxy-3-methylbut-2-enyl diphosphate reductase (EC 1.17.7.4). Genes: ispH_1 (SAMEA4530655_03381, A0A239SMY4), ispH_2 (SAMEA4530655_03981, A0A239SRG0)
  isopentenyl diphosphate + 2 oxidized [2Fe-2S]-[ferredoxin] + H2O = (2E)-4-hydroxy-3-methylbut-2-enyl diphosphate + 2 reduced [2Fe-2S]-[ferredoxin] + 2 H(+) [RHEA:24488]
  dimethylallyl diphosphate + 2 oxidized [2Fe-2S]-[ferredoxin] + H2O = (2E)-4-hydroxy-3-methylbut-2-enyl diphosphate + 2 reduced [2Fe-2S]-[ferredoxin] + 2 H(+) [RHEA:24825]

Pathway: dimethylallyl diphosphate biosynthesis (isoprenoid biosynthesis) in Pandoraea sputorum.
